GMP biosynthesis in Bacteroides faecalis

Class: Purine metabolism. Proteins placed by automatic annotation (unreviewed entries).

Sub-pathway: GMP from XMP (L-Gln route)
Step 1 of 1: GMP synthase (glutamine-hydrolyzing) (EC 6.3.5.2). Genes: guaA1 (KGMB02408_11620, A0A401LS13)
  XMP + L-glutamine + ATP + H2O = GMP + L-glutamate + AMP + diphosphate + 2 H(+) [RHEA:11680]

Not placed at a step:
Other members. Genes: guaA2 (KGMB02408_25230, A0A401LVM2)
